Organism: Starkeya nomas. Proteins placed by automatic annotation (unreviewed entries).

Sub-pathway: (R)-pantoate from 3-methyl-2-oxobutanoate
Step 1 of 2: 3-methyl-2-oxobutanoate hydroxymethyltransferase (EC 2.1.2.11). Genes: panB (STARVERO_00807, A0A5S9NGV2)
  (6R)-5,10-methylene-5,6,7,8-tetrahydrofolate + 3-methyl-2-oxobutanoate + H2O = 2-dehydropantoate + (6S)-5,6,7,8-tetrahydrofolate [RHEA:11824]
Step 2 of 2: 2-dehydropantoate 2-reductase (EC 1.1.1.169). Genes: STARVERO_03016 (A0A5S9PIA3)
  (R)-pantoate + NADP(+) = 2-dehydropantoate + NADPH + H(+) [RHEA:16233]

Sub-pathway: (R)-pantothenate from (R)-pantoate and beta-alanine
Step 1 of 1: pantoate--beta-alanine ligase (AMP-forming) (EC 6.3.2.1). Genes: panC (STARVERO_02260, A0A5S9P4D9)
  (R)-pantoate + beta-alanine + ATP = (R)-pantothenate + AMP + diphosphate + H(+) [RHEA:10912]

Pathway: (R)-pantothenate biosynthesis (cofactor biosynthesis) in Starkeya nomas.
